Organism: Kiritimatiella glycovorans. Proteins placed by automatic annotation (unreviewed entries).

Sub-pathway: (R)-pantoate from 3-methyl-2-oxobutanoate
Step 1 of 2: 3-methyl-2-oxobutanoate hydroxymethyltransferase (EC 2.1.2.11). Genes: panB (L21SP4_01155, A0A0G3EJU8)
  (6R)-5,10-methylene-5,6,7,8-tetrahydrofolate + 3-methyl-2-oxobutanoate + H2O = 2-dehydropantoate + (6S)-5,6,7,8-tetrahydrofolate [RHEA:11824]

Sub-pathway: beta-alanine from L-aspartate
Step 1 of 1: aspartate 1-decarboxylase (EC 4.1.1.11). Genes: panD (L21SP4_00824, A0A0G3EF85)
  L-aspartate + H(+) = beta-alanine + CO2 [RHEA:19497]

Sub-pathway: (R)-pantothenate from (R)-pantoate and beta-alanine
Step 1 of 1: pantoate--beta-alanine ligase (AMP-forming) (EC 6.3.2.1). Genes: panC (L21SP4_01154, A0A0G3EDK7)
  (R)-pantoate + beta-alanine + ATP = (R)-pantothenate + AMP + diphosphate + H(+) [RHEA:10912]

Pathway: (R)-pantothenate biosynthesis (cofactor biosynthesis) in Kiritimatiella glycovorans.
